Organism: Acidiluteibacter ferrifornacis. Proteins placed by automatic annotation (unreviewed entries).

Sub-pathway: L-homocysteine from S-adenosyl-L-homocysteine
Step 1 of 1: adenosylhomocysteinase (EC 3.13.2.1). Genes: ahcY (GQN54_04090, A0A6N9NHG6)
  S-adenosyl-L-homocysteine + H2O = L-homocysteine + adenosine [RHEA:21708]

Pathway: L-homocysteine biosynthesis (amino-acid biosynthesis) in Acidiluteibacter ferrifornacis.
